Organism: Phytophthora megakarya. Proteins placed by automatic annotation (unreviewed entries).

Sub-pathway: L-valine from pyruvate
Step 1 of 4: acetolactate synthase (EC 2.2.1.6). Genes: PHMEG_00014434 (A0A225W3T6)
  2 pyruvate + H(+) = (2S)-2-acetolactate + CO2 [RHEA:25249]
Step 3 of 4: dihydroxy-acid dehydratase (EC 4.2.1.9). Genes: PHMEG_00024304 (A0A225VG16)
  (2R)-2,3-dihydroxy-3-methylbutanoate = 3-methyl-2-oxobutanoate + H2O [RHEA:24809]
  (2R,3R)-2,3-dihydroxy-3-methylpentanoate = (S)-3-methyl-2-oxopentanoate + H2O [RHEA:27694]

Not placed at a step:
Other members. Genes: PHMEG_00019550 (A0A225VSI7), PHMEG_000216 (A0A225X4L1)

Pathway: L-valine biosynthesis (amino-acid biosynthesis) in Phytophthora megakarya.
